A KEGG organism pathway
Organism: Methylocystis echinoides (Prokaryotes > Bacteria > Alphaproteobacteria > Methylocystis)
The steps and any description are KEGG's general ones. This genome's genes are matched to them by orthology.
Only part of this genome's gene assignments is listed here.

[Reaction sequence 1 (genes listed for only part of it)]
1) UDP-N-acetyl-alpha-D-glucosamine => UDP-3-O-(3-hydroxytetradecanoyl)-N-acetylglucosamine. (3R)-3-Hydroxytetradecanoyl-[acyl-carrier protein] + UDP-N-acetyl-alpha-D-glucosamine <=> Acyl-carrier protein + UDP-3-O-(3-hydroxytetradecanoyl)-N-acetylglucosamine (R04567, EC 2.3.1.129). Catalysed by UDP-N-acetylglucosamine acyltransferase: lpxA (RVU70_01150).
2) UDP-3-O-(3-hydroxytetradecanoyl)-N-acetylglucosamine => UDP-3-O-(3-hydroxytetradecanoyl)-D-glucosamine. UDP-3-O-(3-hydroxytetradecanoyl)-N-acetylglucosamine + H2O <=> UDP-3-O-(3-hydroxytetradecanoyl)-D-glucosamine + Acetate (R04587, EC 3.5.1.108). Catalysed by UDP-3-O-[3-hydroxymyristoyl] N-acetylglucosamine deacetylase: lpxC (RVU70_12495).
3) UDP-3-O-(3-hydroxytetradecanoyl)-D-glucosamine => UDP-2,3-bis(3-hydroxytetradecanoyl)glucosamine. UDP-3-O-(3-hydroxytetradecanoyl)-D-glucosamine + (3R)-3-Hydroxytetradecanoyl-[acyl-carrier protein] <=> UDP-2,3-bis(3-hydroxytetradecanoyl)glucosamine + Acyl-carrier protein (R04550, EC 2.3.1.191). Catalysed by UDP-3-O-[3-hydroxymyristoyl] glucosamine N-acyltransferase: lpxD (RVU70_01160).
4) UDP-2,3-bis(3-hydroxytetradecanoyl)glucosamine => Lipid X. Reaction R04549.
5) UDP-2,3-bis(3-hydroxytetradecanoyl)glucosamine + Lipid X => Lipid A disaccharide. UDP-2,3-bis(3-hydroxytetradecanoyl)glucosamine + Lipid X <=> UDP + Lipid A disaccharide (R04606, EC 2.4.1.182). Catalysed by lipid-A-disaccharide synthase: lpxB (RVU70_01145).
6) Lipid A disaccharide => 2,3,2'3'-Tetrakis(3-hydroxytetradecanoyl)-D-glucosaminyl-1,6-beta-D-glucosamine 1,4'-bisphosphate. ATP + Lipid A disaccharide <=> ADP + 2,3,2'3'-Tetrakis(3-hydroxytetradecanoyl)-D-glucosaminyl-1,6-beta-D-glucosamine 1,4'-bisphosphate (R04657, EC 2.7.1.130). Catalysed by tetraacyldisaccharide 4'-kinase: lpxK (RVU70_03275).
7) 2,3,2'3'-Tetrakis(3-hydroxytetradecanoyl)-D-glucosaminyl-1,6-beta-D-glucosamine 1,4'-bisphosphate => 3-Deoxy-D-manno-octulosonyl-lipid IV(A). Reaction R04658.
8) 3-Deoxy-D-manno-octulosonyl-lipid IV(A) => KDO2-lipid IVA. Reaction R05074.
9) KDO2-lipid IVA => Lauroyl-KDO2-lipid IV(A). Reaction R05146.
10) Lauroyl-KDO2-lipid IV(A) => KDO2-lipid A. Reaction R05075.

This pathway is Lipopolysaccharide biosynthesis - Methylocystis echinoides.
KEGG pathway meci00540
Class: Metabolism > Glycan biosynthesis and metabolism
